EMBL GEMs Saccharopolyspora spinosa NRRL 18395: Transport, Outer Membrane Porin
Organism: Saccharopolyspora spinosa NRRL 18395
56 reactions and 1 gene.
The model file names no subsystems; reactions are grouped by the subsystem or pathway that their identifiers have in BiGG, VMH, KEGG or MetaCyc, so a group may be only a fragment of its pathway.

1. 3 hydroxyphenylacetic acid transport via diffusion extracellular to periplasm (3hoxpactex)
   3 Hydroxyphenylacetic acid [extracellular space] ⇌ 3 Hydroxyphenylacetic acid [periplasm]
   Genes: WP_010694912.1

2. Alpha-ketoglutarate transport via diffusion (extracellular to periplasm) (AKGtex)
   2-Oxoglutarate [extracellular space] ⇌ 2-Oxoglutarate [periplasm]

3. D-alanyl-D-alanine (DalaDala) transport via diffusion (extracellular to periplasm) (ALAALAtex)
   D-Alanyl-D-alanine [extracellular space] ⇌ D-Alanyl-D-alanine [periplasm]

4. L-alanine transport via diffusion (extracellular to periplasm) (ALAtex)
   L-Alanine [extracellular space] ⇌ L-Alanine [periplasm]

5. Allantoin transport via diffusion (extracellular to periplasm) (ALLTNtex)
   Allantoin [extracellular space] ⇌ Allantoin [periplasm]

6. AMP transport via diffusion (extracellular to periplasm) (AMPtex)
   AMP [extracellular space] ⇌ AMP [periplasm]

7. GlcNAc-anhMurNAc transport via diffusion (extracellular to periplasm) (ANHGMtex)
   N-Acetyl-D-glucosamine(anhydrous)N-Acetylmuramic acid [extracellular space] ⇌ N-Acetyl-D-glucosamine(anhydrous)N-Acetylmuramic acid [periplasm]

8. Beta-alanine transport via diffusion (extracellular to periplasm) (BALAtex)
   Beta-Alanine [extracellular space] ⇌ Beta-Alanine [periplasm]

9. Butanesulfonate transport via diffusion (extracellular to periplasm) (BUTSO3tex)
   Butanesulfonate [extracellular space] ⇌ Butanesulfonate [periplasm]

10. Cadmium (Cd+2) transport via diffusion (extracellular to periplasm) (CD2tex)
   Cadmium [extracellular space] ⇌ Cadmium [periplasm]

11. CMP transport via diffusion (extracellular to periplasm) (CMPtex)
   CMP [extracellular space] ⇌ CMP [periplasm]

12. L-carnitine transport via diffusion (extracellular to periplasm) (CRNtex)
   L-Carnitine [extracellular space] ⇌ L-Carnitine [periplasm]

13. DAMP transport via diffusion (extracellular to periplasm) (DAMPtex)
   DAMP [extracellular space] ⇌ DAMP [periplasm]

14. D-arabinose transport via diffusion (extracellular to periplasm) (DARBtex)
   D Arabinose [extracellular space] ⇌ D Arabinose [periplasm]
   Genes: WP_010694912.1

15. Decanoate transport via diffusion (extracellular to periplasm) (DCAtex)
   Decanoate (n-C10:0) [extracellular space] ⇌ Decanoate (n-C10:0) [periplasm]

16. DCMP transport via diffusion (extracellular to periplasm) (DCMPtex)
   DCMP [extracellular space] ⇌ DCMP [periplasm]

17. DGMP transport via diffusion (extracellular to periplasm) (DGMPtex)
   DGMP [extracellular space] ⇌ DGMP [periplasm]

18. Deoxyguanosine transport via diffusion (extracellular to periplasm) (DGSNtex)
   Deoxyguanosine [extracellular space] ⇌ Deoxyguanosine [periplasm]

19. D-serine transport via diffusion (extracellular to periplasm) (DSERtex)
   D-Serine [extracellular space] ⇌ D-Serine [periplasm]

20. DTMP transport via diffusion (extracellular to periplasm) (DTMPtex)
   DTMP [extracellular space] ⇌ DTMP [periplasm]

21. Ethanesulfonate transport via diffusion (extracellular to periplasm) (ETHSO3tex)
   Ethanesulfonate [extracellular space] ⇌ Ethanesulfonate [periplasm]

22. Fumarate transport via diffusion (extracellular to periplasm) (FUMtex)
   Fumarate [extracellular space] ⇌ Fumarate [periplasm]

23. Glycerophoglycerol transport via diffusion (extracellular to periplasm) (G3PGtex)
   Glycerophosphoglycerol [extracellular space] ⇌ Glycerophosphoglycerol [periplasm]

24. Glycine betaine transport via diffusion (extracellular to periplasm) (GLYBtex)
   Glycine betaine [extracellular space] ⇌ Glycine betaine [periplasm]

25. Glycine transport via diffusion (extracellular to periplasm) (GLYtex)
   Glycine [extracellular space] ⇌ Glycine [periplasm]

26. GMP transport via diffusion (extracellular to periplasm) (GMPtex)
   GMP [extracellular space] ⇌ GMP [periplasm]

27. Guanosine transport via diffusion (extracellular to periplasm) (GSNtex)
   Guanosine [extracellular space] ⇌ Guanosine [periplasm]

28. H2O transport via diffusion (extracellular to periplasm) (H2Otex)
   H2O [extracellular space] ⇌ H2O [periplasm]
   Genes: none (spontaneous)

29. IMP transport via diffusion (extracellular to periplasm) (IMPtex)
   IMP [extracellular space] ⇌ IMP [periplasm]

30. Inositol transport via diffusion (extracellular to periplasm) (INSTtex)
   Myo-Inositol [extracellular space] ⇌ Myo-Inositol [periplasm]

31. Isethionate transport via diffusion (extracellular to periplasm) (ISETACtex)
   Isethionic acid [extracellular space] ⇌ Isethionic acid [periplasm]

32. D-Malate transport via diffusion (extracellular to periplasm) (MALDtex)
   D-Malate [extracellular space] ⇌ D-Malate [periplasm]

33. Melibiose transport via diffusion (extracellular to periplasm) (MELIBtex)
   Melibiose [extracellular space] ⇌ Melibiose [periplasm]

34. Magnesium (Mg+2) transport via diffusion (extracellular to periplasm) (MG2tex)
   Magnesium [extracellular space] ⇌ Magnesium [periplasm]

35. Methanesulfonate transport via diffusion (extracellular to periplasm) (MSO3tex)
   Methanesulfonate [extracellular space] ⇌ Methanesulfonate [periplasm]

36. Ammonia transport via diffusion (extracellular to periplasm) (NH4tex)
   Ammonium [extracellular space] ⇌ Ammonium [periplasm]
   Genes: none (spontaneous)

37. Oxaloacetate transport via diffusion extracellular to periplasm (OAAtex), EC 5.3.2.2
   Oxaloacetate [extracellular space] ⇌ Oxaloacetate [periplasm]

38. Octanoate transport via diffusion (extracellular to periplasm) (OCTAtex)
   Octanoate (n-C8:0) [extracellular space] ⇌ Octanoate (n-C8:0) [periplasm]

39. Orotate transport via diffusion (extracellular to periplasm) (OROTtex)
   Orotate [extracellular space] ⇌ Orotate [periplasm]

40. L-phenylalanine transport via diffusion (extracellular to periplasm) (PHEtex)
   L-Phenylalanine [extracellular space] ⇌ L-Phenylalanine [periplasm]

41. Phosphate transport via diffusion (extracellular to periplasm) (PItex)
   Phosphate [extracellular space] ⇌ Phosphate [periplasm]

42. Propionate transport via diffusion (PPAtex)
   Propionate (n-C3:0) [extracellular space] ⇌ Propionate (n-C3:0) [periplasm]

43. L-Prolinylglycine transport via diffusion (extracellular to periplasm) (PROGLYtex)
   L-Prolinylglycine [extracellular space] ⇌ L-Prolinylglycine [periplasm]

44. Putrescine transport via diffusion (extracellular to periplasm) (PTRCtex)
   Putrescine [extracellular space] ⇌ Putrescine [periplasm]

45. Raffinose transport transport via diffusion extracellular to periplasm (RAFFtex)
   Raffinose [extracellular space] ⇌ Raffinose [periplasm]
   Genes: WP_010694912.1

46. Ribose transport via diffusion (extracellular to periplasm) (RIBtex)
   D-Ribose [extracellular space] ⇌ D-Ribose [periplasm]

47. Shikimate transport via diffusion (extracellular to periplasm) (SKMtex)
   Shikimate [extracellular space] ⇌ Shikimate [periplasm]

48. Sulfoaceate transport via diffusion (extracellular to periplasm) (SULFACtex)
   Sulfoacetate [extracellular space] ⇌ Sulfoacetate [periplasm]

49. D-tartrate transport via diffusion (extracellular to periplasm) (TARTRDtex)
   D-tartrate [extracellular space] ⇌ D-tartrate [periplasm]

50. Taurine transport via diffusion (extracellular to periplasm) (TAURtex)
   Taurine [extracellular space] ⇌ Taurine [periplasm]

51. Thymidine transport via diffusion (extracellular to periplasm) (THMDtex)
   Thymidine [extracellular space] ⇌ Thymidine [periplasm]

52. L-tryptophan transport via diffusion (extracellular to periplasm) (TRPtex)
   L-Tryptophan [extracellular space] ⇌ L-Tryptophan [periplasm]

53. UMP transport via diffusion (extracellular to periplasm) (UMPtex)
   UMP [extracellular space] ⇌ UMP [periplasm]

54. Uracil transport via diffusion (extracellular to periplasm) (URAtex)
   Uracil [extracellular space] ⇌ Uracil [periplasm]

55. XMP transport via diffusion (extracellular to periplasm) (XMPtex)
   Xanthosine 5'-phosphate [extracellular space] ⇌ Xanthosine 5'-phosphate [periplasm]

56. Xanthosine transport via diffusion (extracellular to periplasm) (XTSNtex)
   Xanthosine [extracellular space] ⇌ Xanthosine [periplasm]